MapMan bin: Photosynthesis > photophosphorylation > photosystem I > PS-I complex > component PsaF
Species: Glycine max
Database: MapMan bin assignment (PLAZA 5.0)
Identifier: 1.1.4.2.6
Parent bin: Photosynthesis > photophosphorylation > photosystem I > PS-I complex

Genes assigned to this bin (1):
- LOC100807732 (photosystem I reaction center subunit III, chloroplastic)
